Organism: Solanum lycopersicum
Source: PlantRegMap (part 1 of 2)
Method: promoter scan with the factor's binding motif, no further support

Genes with the motif in their promoter (2427):
Solyc04g015910.1, Solyc05g056520.2, Solyc05g032890.1, Solyc08g080060.2, Solyc01g008150.1, Solyc12g062500.1, Solyc02g062290.2, Solyc10g050670.1, Solyc06g063080.1, CYP1, Solyc11g069030.1, Solyc04g072520.1, Solyc07g007230.2, Solyc05g043210.1, Solyc04g081940.2, Solyc02g092650.2, Solyc04g076410.2, Solyc11g065300.1, Solyc06g071970.1, Solyc07g056560.2, Solyc07g056250.2, Solyc01g099380.2, Solyc03g044270.2, Solyc06g005200.2, Solyc09g007890.1,
Solyc10g044990.1, Solyc01g080790.2, Solyc02g032410.2, Solyc10g076540.1, Solyc11g027700.1, Solyc10g086570.2, Solyc03g115130.2, Solyc07g041350.1, Solyc02g069610.2, Solyc05g005860.1, Solyc00g090130.1, Solyc04g010240.2, Solyc00g092890.1, Solyc02g092680.1, Solyc05g012360.2, Solyc03g078680.1, Solyc03g093590.1, Solyc12g027620.1, Solyc08g005420.2, Solyc12g044860.1, Solyc08g041920.1, Solyc07g040670.1, Solyc12g005900.1, Solyc12g006320.1, Solyc02g090000.2,
Solyc01g100500.2, Solyc06g071630.1, Solyc03g111220.1, Solyc08g077640.1, Solyc09g098350.2, Solyc07g007830.2, Solyc11g022600.1, Solyc01g008170.2, Solyc03g078250.1, Solyc11g068900.1, Solyc08g028690.2, Solyc04g078600.2, Solyc06g036590.1, Solyc03g071630.1, Solyc08g053570.1, Solyc07g006330.1, Solyc00g020950.1, Solyc07g042700.2, TCP3, Solyc00g104310.1, Solyc11g065160.1, Solyc07g032540.1, Solyc05g041490.1, Solyc03g114500.2, Solyc05g047510.1,
Solyc12g035170.1, Solyc06g072020.1, Solyc11g051070.1, Solyc05g050480.1, Solyc10g054890.1, Solyc12g044590.1, Solyc11g030430.1, Solyc12g007060.1, Solyc03g046480.1, Solyc08g047900.1, Solyc11g005460.1, Solyc04g048950.2, Solyc08g067420.2, Solyc08g075000.2, Solyc08g061180.1, Solyc10g012050.2, Solyc05g052780.2, Solyc12g026420.1, Solyc10g049350.1, Solyc12g099310.1, Solyc09g090670.2, Solyc09g059460.2, Solyc04g017660.1, Solyc07g032170.2, Solyc10g081350.1,
Solyc09g005920.2, Solyc01g009530.1, Solyc08g048010.1, Solyc06g050780.1, Solyc01g007180.2, Solyc07g054280.1, Solyc06g069020.2, mMDH2, Solyc01g016880.1, Solyc10g079390.1, Solyc08g081920.2, Solyc02g062180.2, Solyc05g014730.1, Solyc07g064080.2, Solyc10g080490.1, MYC2, Solyc12g088020.1, Solyc00g033890.1, Solyc12g010760.1, Solyc11g050990.1, Solyc01g006700.2, Solyc08g007170.1, Solyc05g042180.1, Solyc06g024220.1, Solyc01g087430.2,
Solyc06g011590.1, Solyc08g065280.1, Solyc05g024310.1, Solyc04g081080.1, Solyc01g056980.2, Solyc09g018300.1, Solyc06g051210.2, Solyc02g086310.1, Solyc08g047910.1, Solyc08g044230.1, Solyc02g067520.2, Solyc07g041270.1, Solyc06g007700.2, Solyc10g052580.1, Solyc02g068960.1, Solyc06g074370.1, Solyc08g060910.1, Solyc05g006700.2, Solyc01g016320.1, Solyc11g005380.1, Solyc01g097900.1, Solyc11g013490.1, Solyc10g046950.1, Solyc05g018550.2, Solyc00g028100.1,
Solyc11g068840.1, Solyc04g014570.2, Solyc01g068050.2, Solyc05g056440.1, Solyc12g042990.1, Solyc04g079320.2, Solyc10g083510.1, Solyc04g082070.2, Solyc09g074600.1, Solyc03g121850.2, Solyc10g084220.1, Solyc11g072650.1, Solyc03g058650.1, Solyc08g075090.2, Solyc12g096160.1, Solyc01g057030.1, TGA2, Solyc08g061540.1, Solyc02g091020.1, Solyc10g017560.1, Solyc00g027970.1, SGT1, Solyc03g007600.2, Solyc12g036250.1, Solyc04g050420.1,
Solyc00g183550.1, Solyc02g081720.2, Solyc10g012260.1, Solyc10g005540.2, Solyc09g018960.2, SLF1, Solyc04g081700.2, Solyc07g062050.2, Solyc02g050330.1, Solyc00g230080.1, Solyc01g067860.2, Solyc06g075370.2, Solyc10g047250.1, Solyc12g094580.1, Solyc04g050330.1, Solyc03g093930.2, Solyc07g045090.2, Solyc11g012100.1, Solyc04g008300.1, Solyc05g053220.2, Solyc05g024110.1, Solyc09g056210.1, Solyc11g012400.1, Solyc09g011530.1, Solyc08g023420.1,
Solyc00g167290.1, Solyc00g055960.1, Solyc00g005060.1, Solyc01g014010.1, Solyc00g010110.1, Solyc04g024770.1, Solyc07g042050.1, Solyc09g057710.2, Solyc08g014180.1, Solyc01g105860.2, Solyc11g022460.1, Solyc03g034030.2, Solyc12g089300.1, Solyc03g083950.1, Solyc03g078580.2, Solyc04g063300.1, Solyc07g021450.1, Solyc04g045600.2, Solyc02g065700.2, Solyc11g012570.1, Solyc10g017980.1, Solyc03g119460.2, Solyc08g082280.2, Solyc11g010440.1, Solyc11g005820.1,
Solyc11g030640.1, Solyc05g007450.2, Solyc01g099340.2, Solyc08g077530.2, TPSI1, Solyc01g109450.2, Solyc02g092840.1, Solyc11g011470.1, Solyc06g063090.2, Solyc03g114980.2, Solyc04g039680.1, Solyc12g032950.1, Solyc09g092550.2, Solyc06g050550.2, Solyc10g045370.1, Solyc06g066760.2, Solyc01g009960.2, Solyc05g047520.2, Solyc08g007780.2, Solyc02g061720.1, Solyc11g021340.1, DNAJ, Solyc10g051270.1, Solyc06g082400.1, Solyc02g070710.1,
Solyc06g069110.2, Solyc02g089960.2, Solyc08g065990.2, CAB7, Solyc10g018290.1, Solyc05g023910.1, Solyc10g007170.1, Solyc08g007660.2, Solyc00g014970.1, Solyc10g054130.1, Solyc09g064420.2, Solyc07g007500.2, Solyc07g007700.1, Solyc12g040520.1, Solyc04g064860.1, Solyc03g120020.2, Solyc05g015970.1, Solyc08g082870.2, Solyc01g093990.2, Solyc00g042120.1, Solyc08g075110.1, Solyc09g018590.1, Solyc02g085780.2, Solyc08g061830.1, Solyc11g062330.1,
Solyc09g055330.1, Solyc07g025460.1, Solyc05g043380.1, Solyc10g006950.1, Solyc04g076420.2, Solyc02g094190.2, Solyc04g077930.2, Solyc07g041100.1, Solyc01g068100.2, Solyc04g045470.2, Solyc12g019480.1, Solyc08g061980.2, Solyc04g054470.2, Solyc06g051990.2, ABCC2, Solyc07g042500.2, Solyc11g030730.1, Solyc07g042290.1, Solyc11g045210.1, Solyc06g008530.1, Solyc01g010190.2, Solyc10g079640.1, Solyc03g065240.1, Solyc00g099570.1, JAZ2,
Solyc03g005920.2, Solyc00g055940.1, Solyc02g050300.1, Solyc12g094410.1, Solyc11g027880.1, Solyc06g074800.1, Solyc10g007370.1, ETR2, Solyc10g074680.1, Solyc11g033250.1, Solyc04g076120.2, GID2, Solyc02g094700.1, Solyc12g021260.1, Solyc12g035630.1, Solyc09g007410.2, Solyc03g095180.2, Solyc07g052710.1, Solyc02g093260.1, Solyc11g006970.1, Solyc06g067970.1, Solyc12g016070.1, Solyc03g083550.1, Solyc08g074820.1, Solyc08g078630.2,
Solyc10g074810.1, Solyc09g055860.1, Solyc01g005720.2, Solyc01g074060.1, Solyc07g062870.2, Solyc10g084740.1, Solyc01g044400.1, Solyc12g039180.1, Solyc03g059320.1, Solyc07g018150.1, Solyc11g027830.1, Solyc08g081310.2, Solyc06g008120.1, Solyc02g090560.2, Solyc03g025890.1, Solyc02g063100.1, Solyc10g081800.1, Solyc09g060210.1, Solyc02g084480.1, Solyc12g013570.1, Solyc03g111570.2, Solyc10g084620.1, Solyc11g030580.1, Solyc05g052090.1, ORR,
Solyc12g038970.1, Solyc05g043350.2, Solyc07g065500.1, Solyc11g020560.1, Solyc03g061590.2, Solyc01g090580.2, Solyc03g071560.2, Solyc09g011250.2, CNGC6, GR1, Solyc04g081140.1, Solyc07g042000.2, Solyc10g036600.1, Solyc11g011910.1, Solyc07g063990.1, Solyc06g072740.1, Solyc11g065200.1, Solyc06g074530.1, Solyc00g015750.1, Solyc07g062200.1, Solyc07g038000.1, Solyc08g074630.1, Solyc10g007780.1, Solyc04g071150.2, Solyc09g030440.1,
Solyc04g045580.2, Solyc02g092220.1, Solyc08g036540.1, Solyc01g005440.2, Solyc11g069970.1, Solyc03g111470.1, Solyc10g008380.2, Solyc01g057930.1, Solyc05g005740.2, Solyc01g108230.2, Solyc11g072740.1, Solyc01g112370.2, Solyc08g080000.2, Solyc02g082190.2, Solyc00g131710.1, Solyc09g062990.1, Solyc01g008310.2, Solyc05g018670.1, Solyc06g069250.1, Solyc10g018310.1, Solyc07g007210.2, Solyc02g090260.1, Solyc04g019310.1, Solyc02g065740.2, Solyc12g005810.1,
CycB2, Solyc10g007380.1, Solyc07g066150.1, BR1, Solyc12g036350.1, Solyc12g011190.1, Solyc08g023400.1, Solyc01g090050.2, Solyc12g006750.1, Solyc12g088960.1, Solyc07g065960.1, Solyc00g029290.1, Solyc02g067190.2, Solyc08g022240.1, Solyc09g018730.2, Solyc09g057750.1, Solyc06g072040.1, Solyc10g006730.1, Solyc05g008600.2, Solyc00g104200.1, Solyc10g081000.1, Solyc00g113730.1, Solyc06g024290.1, HAM, TRM19,
Solyc08g069170.1, Solyc01g105020.2, Solyc11g071870.1, Solyc02g084940.1, Solyc08g081600.1, Solyc02g070570.2, Solyc00g030210.1, Solyc01g008520.2, Solyc07g005690.2, Solyc04g014780.1, Solyc04g077050.2, Solyc00g009770.1, Solyc07g017560.2, Solyc12g027830.1, Solyc04g045480.2, Solyc02g061610.1, Solyc12g056820.1, Solyc06g060440.1, Solyc01g010820.2, Solyc06g016660.2, Solyc09g009750.1, TPS35, Solyc04g057800.1, Solyc06g074160.1, Solyc08g022220.1,
Solyc10g005170.1, Solyc09g018330.1, Solyc04g058190.2, Solyc08g008190.2, Solyc01g068640.2, Solyc00g026890.1, ARF19B, NRC4c, Solyc08g080610.1, Solyc04g026380.2, Solyc08g006670.2, Solyc07g063430.2, Solyc08g082180.2, Solyc03g093350.2, Solyc02g090740.2, Solyc04g007880.2, Solyc10g005490.2, Solyc11g044710.1, Solyc02g069850.2, Solyc03g063310.1, Solyc09g057600.1, Solyc05g056150.2, Solyc06g060450.2, Solyc08g062000.1, Solyc01g058350.1,
Solyc12g077540.1, Solyc07g026530.1, Solyc01g100120.2, Solyc07g049630.1, Solyc04g082690.1, Solyc01g110490.2, Solyc01g066370.2, Solyc08g062510.2, Solyc08g065960.1, Solyc02g030400.1, Solyc08g082000.2, Solyc03g044630.1, Solyc10g078620.1, Solyc07g055660.2, Solyc01g011270.1, Solyc00g036320.1, Solyc12g077570.1, Solyc00g005130.1, Solyc09g020140.2, Solyc08g076030.2, Solyc12g035610.1, Solyc09g075860.2, Solyc09g060110.2, Solyc03g121000.2, Solyc00g008570.2,
Solyc07g039300.1, Solyc11g010310.1, Solyc00g012700.1, Solyc09g064640.1, Solyc11g005290.1, Solyc01g110210.1, Solyc04g056500.1, Solyc09g061350.1, Solyc01g103220.2, Solyc12g010240.1, Solyc12g009190.1, Solyc11g008760.1, Solyc01g010470.2, Solyc07g026670.2, Solyc00g123030.1, Solyc01g111130.2, Solyc04g014710.2, Solyc07g055580.1, Solyc01g090220.2, Solyc09g008210.1, Solyc01g108650.2, Solyc09g055520.1, Solyc11g027710.1, Solyc10g007070.2, Solyc12g042850.1,
Solyc06g050500.2, Solyc10g086360.1, Solyc04g016290.2, Solyc08g061570.1, Solyc03g123700.2, Solyc00g082550.1, Solyc03g118090.2, Solyc07g018370.1, Solyc08g013710.2, Solyc01g007880.2, Solyc03g111430.1, Solyc06g042980.2, Solyc06g035990.2, Solyc06g010220.1, Solyc12g036770.1, Solyc06g084660.1, Solyc08g067260.2, Solyc05g050380.2, Solyc06g007880.1, Solyc10g005020.2, PCL1, Solyc01g098130.2, Solyc00g007210.1, Solyc07g015950.1, Solyc01g066910.2,
Solyc12g096430.1, Solyc03g058820.1, Solyc05g007310.1, Solyc03g116630.2, Solyc09g012030.1, Solyc11g007930.1, Solyc04g009020.2, Solyc11g013020.1, Solyc01g066590.2, Solyc02g069210.2, Solyc05g017800.1, Solyc00g099470.1, pmt, Solyc03g083640.1, Solyc01g011230.2, Solyc07g065600.2, Solyc11g010550.1, Solyc12g007070.1, NAM1, Solyc12g042440.1, Solyc04g045520.2, Solyc11g017340.1, Solyc09g061250.2, Solyc05g009660.2, Solyc03g025470.2,
Solyc09g018740.1, Solyc01g094120.2, Solyc08g063000.2, Solyc01g108920.2, Solyc01g096460.2, Solyc03g093660.1, Solyc04g005290.2, Solyc05g024470.1, Solyc09g055510.1, Solyc12g062660.1, Solyc10g085930.1, Solyc03g063980.1, Solyc01g009260.1, Solyc04g050770.1, Solyc08g082440.2, Solyc00g095460.1, Solyc12g016200.1, Solyc10g084530.1, Solyc06g034400.1, Solyc03g112490.1, Solyc11g066620.1, Solyc12g038360.1, Solyc10g007510.1, Solyc05g008540.2, Solyc00g031720.1,
Solyc04g016030.1, Solyc02g080570.2, Solyc04g054680.1, Solyc12g019720.1, Solyc12g014610.1, Solyc00g014800.1, Solyc09g018370.2, Solyc08g079040.1, Solyc11g018710.1, Solyc03g033250.1, Solyc04g078060.1, Solyc11g011830.1, Solyc01g057470.1, Solyc09g031690.2, Solyc02g090650.2, Solyc09g092040.2, MET1, Solyc00g033990.1, Solyc07g063680.2, Solyc02g032740.1, Solyc09g031700.2, Solyc01g067520.2, Solyc05g055880.2, Solyc12g010370.1, Solyc10g049970.1,
Solyc06g036320.1, Solyc05g043190.2, Solyc03g116010.1, Solyc08g041970.1, Solyc01g109150.2, Solyc08g016020.2, Solyc01g080110.2, Solyc03g063300.1, Solyc08g036530.1, Solyc10g054780.1, Solyc03g098370.1, Solyc12g099750.1, Solyc12g019510.1, Solyc11g007370.1, Solyc02g069910.1, Solyc06g054620.2, Solyc09g018000.1, Solyc04g017740.1, Solyc05g008100.1, Solyc02g036250.1, Solyc01g091550.2, Solyc10g085800.1, Solyc04g011450.1, Solyc08g007120.2, Solyc04g017590.1,
Solyc00g006470.1, Solyc03g006570.2, Solyc08g006050.1, Solyc05g010210.1, Solyc07g021610.1, Solyc01g113450.1, Solyc07g021050.1, Solyc04g058130.2, Solyc04g009670.1, Solyc02g081640.2, Solyc04g007510.2, Solyc05g047630.1, Solyc05g050640.1, Solyc08g022100.1, Solyc09g074980.2, Solyc02g080860.1, Solyc08g029140.1, Solyc09g075230.1, Solyc02g068470.1, Solyc09g060120.1, Solyc04g010190.1, ABCB14, Solyc12g098690.1, Solyc01g095800.2, Solyc05g018730.2,
Solyc00g257110.2, Solyc12g057150.1, Solyc12g077550.1, Solyc10g012020.1, Solyc11g068710.1, Solyc00g031500.1, Solyc12g040830.1, Solyc10g050600.1, Solyc03g070420.1, Solyc03g078210.2, Solyc07g015900.1, Solyc10g036610.1, Solyc10g085250.1, Solyc03g077900.1, Solyc10g084180.1, Solyc06g064550.2, Solyc10g050930.1, Solyc04g077690.2, Solyc07g042170.2, Solyc01g016720.2, Solyc08g005500.2, Solyc12g006200.1, Solyc10g035570.1, Solyc12g027750.1, Solyc00g023040.1,
Solyc01g006070.2, Solyc02g085650.2, Solyc09g064970.1, Solyc00g025540.1, Solyc09g037180.1, Solyc05g055700.2, Solyc08g067650.1, Solyc08g081990.2, Solyc08g066230.1, TPI, Solyc04g053140.1, Solyc06g082620.1, Solyc07g040910.2, ODC, Solyc03g059130.1, Solyc11g007090.1, Solyc05g006690.2, Solyc01g096740.2, Solyc00g006510.1, Solyc04g082960.1, Solyc06g066300.1, Solyc10g047650.1, Solyc04g074570.1, Solyc11g068700.1, Solyc02g060590.1,
Solyc02g082240.1, Solyc02g050120.1, Solyc05g054120.1, Solyc02g068640.2, Solyc06g051170.2, Solyc01g091560.2, Solyc02g061700.1, Solyc01g006000.2, Solyc12g040560.1, Solyc02g093230.2, Solyc07g066040.1, Solyc10g081860.1, Solyc12g005830.1, Solyc08g083510.1, Solyc10g039400.1, Solyc01g107890.2, Rmc, ERF36, Solyc12g043020.1, Solyc08g082330.2, Solyc07g021330.1, Solyc00g065610.1, Solyc09g018470.1, Solyc08g065290.1, Solyc04g050360.1,
Solyc02g071840.1, Solyc04g040050.1, Solyc08g036570.1, Solyc11g045450.1, Solyc10g045340.1, Solyc12g005220.1, Solyc05g043300.1, Solyc08g029190.2, Solyc04g051270.1, Solyc12g057130.1, Solyc05g016510.1, Solyc01g015020.2, Solyc06g008600.2, Solyc04g051670.2, Solyc10g079500.1, Solyc02g043840.1, Solyc03g082440.1, Solyc11g010630.2, Solyc02g090870.1, Solyc07g009000.1, Solyc00g117650.1, Solyc02g061600.1, Solyc05g050800.2, Solyc10g078580.1, Solyc05g014600.1,
Solyc01g058660.1, Solyc04g014910.2, Solyc12g055830.1, Solyc03g114660.1, Solyc09g083300.1, Solyc06g008710.1, Solyc09g025310.2, Solyc07g061840.1, Solyc12g027650.1, Solyc08g076760.1, Solyc04g026350.2, Solyc09g009220.2, Solyc12g056950.1, Solyc03g013250.2, Solyc01g095670.2, Solyc11g073040.1, Solyc01g056350.1, Solyc00g031020.1, Solyc09g031940.1, Solyc08g028730.1, Solyc09g008200.2, Solyc12g099360.1, Solyc01g102280.2, Solyc01g007110.2, Solyc02g049080.1,
Solyc07g018380.1, Solyc02g060560.1, Solyc00g180840.1, Solyc12g042980.1, Solyc03g113920.2, Solyc07g007040.2, Solyc10g080320.1, Solyc02g094250.2, Solyc02g086840.2, Solyc05g016150.1, Solyc11g008410.1, Solyc02g032210.1, Solyc12g027840.1, Solyc06g084380.2, Solyc05g007410.1, Solyc01g056910.1, Solyc01g010390.2, Solyc11g042620.1, Solyc08g077610.1, Solyc08g074350.1, Solyc12g095920.1, Solyc01g112400.1, Solyc03g007970.1, Solyc07g041460.1, Solyc04g028450.1,
Hsc70.1, Solyc08g044530.1, Solyc09g010260.2, MSRA3, Solyc00g007340.1, Solyc12g007020.1, Solyc02g026080.1, Solyc06g075610.1, Solyc03g046290.1, Solyc00g135060.1, Solyc06g075790.2, Solyc02g077170.1, Solyc07g038040.1, Solyc06g030440.1, Solyc10g045580.1, Solyc08g068070.2, Solyc11g018850.1, Solyc11g066920.1, Solyc00g028530.1, Solyc07g052850.1, Solyc01g067070.2, Solyc12g015930.1, Solyc01g050050.1, Solyc00g010810.1, Solyc10g011990.1,
Solyc10g017970.1, Solyc06g084280.1, Solyc03g013510.1, Solyc08g044360.1, Solyc08g077570.1, Solyc11g045430.1, Solyc10g076240.1, Solyc00g052430.2, Solyc07g054560.1, Solyc02g055430.1, Solyc05g050370.1, Solyc00g028090.1, Solyc02g092390.2, Solyc11g006780.1, Solyc06g062340.2, Solyc03g078260.2, Solyc08g065490.2, Solyc09g061510.1, Solyc09g008800.2, Solyc10g074860.1, Solyc09g066140.2, MBD5, Solyc12g062460.1, Solyc04g010290.2, Solyc11g065840.1,
Solyc08g022090.1, Solyc03g112860.2, Solyc06g076110.1, Solyc00g031710.1, Solyc12g008870.1, Solyc09g074070.1, Solyc12g009240.1, Solyc11g028190.1, Solyc02g030080.2, Solyc01g059850.2, Solyc03g112690.1, Solyc08g078780.2, Solyc01g017850.1, Solyc08g078620.1, Solyc10g078280.2, Solyc00g134820.1, Solyc02g083370.1, Solyc05g032620.1, Solyc02g063470.1, Solyc06g074070.2, Solyc08g042090.1, Solyc12g062970.1, Solyc00g134830.1, Solyc05g050190.1, Solyc01g044290.1,
Solyc11g044300.1, Solyc10g081470.1, Solyc12g019020.1, Solyc04g055240.1, Solyc00g050030.1, Solyc01g095480.2, Solyc03g078820.1, Solyc06g050890.1, Solyc06g075970.2, Solyc09g092350.1, Solyc04g071210.1, Solyc10g009280.2, Solyc12g035710.1, Solyc11g039480.1, Solyc12g006990.1, Solyc06g011490.2, Solyc06g005130.2, Solyc11g042590.1, Solyc08g048170.1, Solyc02g086730.1, Solyc06g019190.1, Solyc01g098760.2, Solyc03g117140.1, Solyc06g054370.1, Solyc10g079800.1,
Solyc06g050160.2, Solyc10g076970.1, Solyc02g021170.1, Solyc01g006840.2, Solyc05g052590.1, Solyc04g008550.2, Solyc04g016040.1, Solyc03g044950.1, Solyc12g056510.1, Solyc06g050750.1, Solyc05g018800.1, Solyc02g093990.2, Solyc05g012580.1, Solyc11g017260.1, Solyc03g111460.1, Solyc01g091440.2, Solyc05g006630.2, Solyc06g008180.1, Solyc03g096770.1, Solyc12g098650.1, Solyc12g088870.1, Solyc05g015900.2, ERF-B5, Solyc01g028970.1, Solyc08g066990.2,
Solyc10g050460.1, Solyc10g083410.1, Solyc01g090330.1, Solyc00g090650.1, Solyc08g074330.1, Solyc11g008680.1, Solyc04g051320.1, Solyc04g026100.1, Solyc03g078700.2, Solyc01g050080.1, Solyc01g056380.1, Solyc02g068570.1, LEJA1, Solyc11g066440.1, Solyc10g085900.1, Solyc11g011980.1, Solyc02g086040.1, Solyc00g018770.1, Solyc00g121730.1, Solyc12g013820.1, Solyc02g091620.1, Solyc02g078740.2, Solyc11g005210.1, Solyc03g046350.2, Solyc12g010080.1,
Solyc05g048850.2, Solyc03g005050.2, CPS, Solyc12g099460.1, Solyc05g015330.1, Solyc00g036750.1, Solyc03g095370.2, Solyc04g054460.2, Solyc04g079340.2, Solyc11g010340.1, Solyc00g049520.2, Solyc04g077000.2, Solyc04g081810.2, Solyc05g042140.1, Solyc08g061410.1, Solyc08g062980.1, Solyc01g010870.2, Solyc10g050170.1, Solyc10g084690.1, Solyc02g061680.1, Solyc04g015220.2, Solyc12g027490.1, Solyc09g009630.2, Solyc07g026820.1, Solyc09g091520.1,
Solyc06g073980.2, Solyc05g026100.1, Solyc01g048610.1, Solyc06g033990.1, Solyc07g037890.1, Solyc09g014180.1, Solyc10g049320.1, Solyc12g008860.1, Solyc02g083760.2, Solyc08g081550.2, Solyc00g034010.1, Solyc01g009270.1, Solyc01g096550.2, Solyc00g031040.1, Solyc01g007960.2, Solyc07g055210.2, Solyc03g117220.1, Solyc12g043100.1, Solyc01g105540.2, Solyc07g006100.2, Solyc00g017920.1, Solyc10g052430.1, Solyc02g094380.1, Solyc09g056120.1, Solyc04g007110.2,
Solyc12g006060.1, Solyc05g026280.1, Solyc04g074250.1, Solyc05g032760.2, Solyc04g076920.2, Solyc06g033780.1, Solyc12g035380.1, Solyc04g047800.1, Solyc07g044790.2, Solyc01g096360.2, FIE, DREB3, Solyc12g039070.1, TBP1, Solyc12g098370.1, Solyc12g095980.1, Solyc02g091290.2, Solyc01g079490.2, Solyc10g079990.1, Solyc02g032280.1, Solyc10g080060.1, Solyc01g074050.1, Solyc09g009670.2, Solyc02g063190.2, Solyc04g074260.1,
Solyc03g117770.2, Solyc08g013790.1, Solyc01g108450.2, Solyc01g079440.1, Solyc12g007280.1, Solyc12g055850.1, Solyc06g051660.1, Solyc02g086580.2, Solyc04g054810.2, BOP2, Solyc10g017490.1, Solyc06g083410.2, Solyc07g054630.2, Solyc11g070030.1, Solyc01g006430.2, Solyc07g017850.1, Solyc01g057120.1, Solyc10g009630.1, Solyc04g017620.2, Solyc01g014070.1, Solyc02g064810.1, Solyc05g051980.2, Solyc02g094430.2, Solyc02g070440.2, Solyc10g086080.1,
Solyc01g102470.2, Solyc01g110240.1, Solyc03g082590.2, Solyc03g119480.2, Solyc10g044430.1, Solyc04g077010.2, Solyc02g080730.1, Solyc08g042110.1, Solyc02g030480.2, Solyc00g031360.1, Solyc07g008000.2, Solyc09g075220.1, Solyc05g017910.1, Solyc03g019680.2, Solyc01g110010.2, Solyc05g015840.2, Solyc11g013060.1, Solyc01g108300.2, Solyc11g005850.1, Solyc10g012140.1, Solyc07g066210.2, Solyc08g078150.1, Solyc04g071440.2, Solyc00g217960.1, Solyc02g071080.1,
Solyc06g036100.2, Solyc02g080940.2, Solyc10g018510.1, Solyc08g065210.1, Solyc02g078750.2, HSP17.8, Solyc07g009090.2, Solyc05g021200.1, Solyc10g049520.1, Solyc02g086960.2, FESOD, Solyc06g030470.2, Solyc08g014150.2, NHX1, Solyc03g033280.1, Solyc01g110900.1, Solyc06g082320.2, Solyc04g008850.1, Solyc08g082050.1, Solyc03g111300.1, Solyc06g051590.1, Solyc10g019250.1, Solyc09g074690.2, Solyc05g005340.2, Solyc02g068970.1,
Solyc06g048390.1, Solyc06g064640.2, Solyc02g022810.1, G, Solyc12g011380.1, Solyc09g060000.1, Solyc02g060580.1, Solyc03g118240.2, Solyc04g082130.2, Solyc02g069270.2, Solyc06g072300.2, Solyc06g082930.2, Solyc08g015900.1, Solyc01g016620.1, Solyc01g067650.1, Solyc03g058810.1, Solyc06g083000.1, Solyc02g070660.2, Solyc06g009840.2, Solyc07g023940.1, Solyc01g005600.2, Solyc05g012700.2, Solyc05g018640.2, Solyc07g008860.2, Solyc02g082150.1,
Solyc02g005120.1, Solyc03g117880.1, Solyc08g029170.2, Solyc00g071180.2, Solyc10g007160.1, Solyc06g035670.1, Solyc10g084590.2, Solyc02g085930.2, HSP17-6, Solyc07g052770.2, Solyc03g080130.1, Solyc04g072390.2, Solyc06g061130.2, Solyc02g065390.1, Solyc06g072890.1, Solyc00g124840.1, Solyc06g035930.1, Solyc10g047270.1, Solyc05g041730.1, Solyc07g055640.1, Solyc06g035850.1, Solyc12g044770.1, Solyc05g041290.1, Solyc10g018690.1, Solyc03g033370.2,
Solyc02g088440.1, Solyc07g025100.1, Solyc00g067470.1, Solyc04g011660.1, Solyc10g044980.1, Solyc09g055480.1, RPB2-2, Solyc04g049900.1, Solyc12g040530.1, Solyc03g094050.2, Solyc09g063030.2, Solyc09g018020.2, Solyc05g007580.1, Solyc05g007400.1, Solyc07g032370.1, Solyc10g051410.1, Solyc03g118750.2, Solyc07g064300.2, Solyc01g110990.2, Solyc01g094510.1, Solyc02g062940.2, Solyc11g066700.1, Solyc12g098850.1, Solyc12g044220.1, Solyc02g089800.2,
Solyc10g007830.1, Solyc11g071730.1, Solyc03g019840.2, Solyc06g051020.2, Solyc02g082070.2, Solyc00g099460.1, Solyc04g050400.1, Solyc01g087500.2, Solyc06g072000.1, Solyc07g008880.2, Solyc06g051050.1, Solyc07g042780.1, Solyc04g071140.2, Solyc00g171710.1, Solyc04g071470.2, Solyc08g062040.1, Solyc00g031030.1, Solyc11g005880.1, Solyc01g010370.2, Solyc02g068080.2, Solyc03g112920.1, Solyc12g038400.1, Solyc06g008510.2, Solyc03g006510.2, Solyc09g091460.2

Regulon: DREB1 targets
Transcription factor gene: Solyc06g050520.1
Product: dehydration responsive element binding protein 1
